UDP-N-acetyl-alpha-D-glucosamine biosynthesis in Tautonia sociabilis

Class: Nucleotide-sugar biosynthesis. Proteins placed by automatic annotation (unreviewed entries).

Sub-pathway: UDP-N-acetyl-alpha-D-glucosamine from N-acetyl-alpha-D-glucosamine 1-phosphate
Step 1 of 1: UDP-N-acetylglucosamine diphosphorylase (EC 2.7.7.23); glucosamine-1-phosphate N-acetyltransferase (EC 2.3.1.157). Genes: glmU (TsocGM_19310, A0A432MFR4)
  N-acetyl-alpha-D-glucosamine 1-phosphate + UTP + H(+) = UDP-N-acetyl-alpha-D-glucosamine + diphosphate [RHEA:13509]
  alpha-D-glucosamine 1-phosphate + acetyl-CoA = N-acetyl-alpha-D-glucosamine 1-phosphate + CoA + H(+) [RHEA:13725]
